Pathway: alendronate pharmacodynamics pathway
Species: Pan paniscus
Database: Rat Genome Database Pathway Ontology annotations
Description: The pathway of alendronate-target interaction and of the biochemical or physiological responses to drug. Alendronate is a nitrogenous bisphosphonate drug used to treat bone diseases. Genetic variations can cause differences in the response of the organism to the drug.
Identifier: PW:0002174
Parent terms: is a nitrogenous bisphosphonate pharmacodynamics pathway; is a alendronate drug pathway
Evidence codes: ISO sequence orthology

Genes annotated directly: ISO from SMPDB (22):
ACAT2, CYP51A1, DHCR24, EBP, FDFT1, FDPS, GGPS1, HMGCR, HMGCS1, HSD17B7, IDI1, LIPA, LSS, MSMO1, MVD, MVK, NSDHL, PMVK, SC5D, SOAT1, SQLE, TM7SF2
